Organism: Candidatus Criblamydia sequanensis CRIB-18. Proteins placed by automatic annotation (unreviewed entries).

Member: phosphate acyltransferase (EC 2.3.1.274). Genes: plsX (CSEC_1356, A0A090CZB5)
  a fatty acyl-[ACP] + phosphate = an acyl phosphate + holo-[ACP] [RHEA:42292]

Pathway: phospholipid metabolism (lipid metabolism) in Candidatus Criblamydia sequanensis CRIB-18.
